Organism: Glycine max

Inferred computationally, by protein orthology, from the curated rice pathway; names of forms and residue numbers follow that pathway's proteins.

Steps in order:

Step 1. Proline dehydrogenase
Reaction: FAD + L-Pro => FADH2 + 1PYR-5COOH
Location: mitochondrial matrix
Catalysed by: Homologues of Proline dehydrogenase, proline dehydrogenase activity (EC 1.5.5.2)
Where:
  L-Pro = L-proline zwitterion
  1PYR-5COOH = (S)-1-pyrroline-5-carboxylate
  Homologues of Proline dehydrogenase = any of LOC100798942, LOC100797464, LOC100800978, LOC100799876, PDH
Leads to: step 2

Step 2. 1-pyrroline-5-carboxylate dehydrogenase
Reaction: H2O + 1PYR-5COOH [mitochondrial matrix] + NAD+ [mitochondrial matrix] => NADH [mitochondrial matrix] + L-Glu [mitochondrial matrix]
Catalysed by: Aldehyde dehydrogenase [mitochondrial matrix], L-glutamate gamma-semialdehyde dehydrogenase (NAD+) activity (EC 1.2.1.88)
Where:
  L-Glu = L-glutamate(1-)
  Aldehyde dehydrogenase = any of Homologues of Aldehyde dehydrogenase, Homologues of Succinate-semialdehyde dehydrogenase
  Homologues of Aldehyde dehydrogenase = any of ALDH7B1, ALDH7B2
  Homologues of Succinate-semialdehyde dehydrogenase = any of ALDH5F1, ALDH5F2

Participating genes (9): ALDH5F1, ALDH5F2, ALDH7B1, ALDH7B2, LOC100797464, LOC100798942, LOC100799876, LOC100800978, PDH

These steps make up the pathway: Proline degradation
Plant Reactome R-GMA-1119337; GO: L-proline catabolic process (GO:0006562)

Parent pathway: Amino acid catabolism